Glycolysis in [Actinobacillus] rossii

Class: Carbohydrate degradation. Proteins placed by automatic annotation (unreviewed entries).

Sub-pathway: D-glyceraldehyde 3-phosphate and glycerone phosphate from D-glucose
Step 2 of 4: glucose-6-phosphate isomerase (EC 5.3.1.9). Genes: pgi (NCTC10801_01784, A0A380TVY7)
  alpha-D-glucose 6-phosphate = beta-D-fructose 6-phosphate [RHEA:11816]
Step 3 of 4: 6-phosphofructokinase (EC 2.7.1.11). Genes: pfkA (NCTC10801_00107, A0A380TNB6)
  beta-D-fructose 6-phosphate + ATP = beta-D-fructose 1,6-bisphosphate + ADP + H(+) [RHEA:16109]
Step 4 of 4: fructose-bisphosphate aldolase (EC 4.1.2.13). Genes: fbaA (NCTC10801_00128, A0A380TLH2)
  beta-D-fructose 1,6-bisphosphate = D-glyceraldehyde 3-phosphate + dihydroxyacetone phosphate [RHEA:14729]

Sub-pathway: D-glyceraldehyde 3-phosphate from glycerone phosphate
Step 1 of 1: triose-phosphate isomerase (EC 5.3.1.1). Genes: tpiA (NCTC10801_00904, A0A380TQG8)
  D-glyceraldehyde 3-phosphate = dihydroxyacetone phosphate [RHEA:18585]

Sub-pathway: pyruvate from D-glyceraldehyde 3-phosphate
Step 2 of 5: phosphoglycerate kinase (EC 2.7.2.3). Genes: pgk (NCTC10801_00129, A0A380TND6)
  (2R)-3-phosphoglycerate + ATP = (2R)-3-phospho-glyceroyl phosphate + ADP [RHEA:14801]
Step 3 of 5: phosphoglycerate mutase (2,3-diphosphoglycerate-dependent) (EC 5.4.2.11); phosphoglycerate mutase (2,3-diphosphoglycerate-independent) (EC 5.4.2.12). Genes: gpmA (NCTC10801_00674, A0A380TPX5)
  (2R)-2-phosphoglycerate = (2R)-3-phosphoglycerate [RHEA:15901]
Step 4 of 5: phosphopyruvate hydratase (EC 4.2.1.11). Genes: eno (NCTC10801_00235, A0A380TMI2)
  (2R)-2-phosphoglycerate = phosphoenolpyruvate + H2O [RHEA:10164]
Step 5 of 5: pyruvate kinase (EC 2.7.1.40). Genes: pykA (NCTC10801_01603, A0A380TVB1)
  pyruvate + ATP = phosphoenolpyruvate + ADP + H(+) [RHEA:18157]
